Organism: Solanum lycopersicum
Source: MapMan bin assignment (MapMan store resource 539)

Subgroup 1 (5):
LOC101259322, LOC101261928, LOC101263223, Solyc07g041210, Solyc11g066710

MapMan bin: Lipid metabolism > glycerolipid metabolism > triacylglycerol biosynthesis > phospholipid:diacylglycerol acyltransferase activities
Identifier: 5.2.3.2
Parent bin: Lipid metabolism > glycerolipid metabolism > triacylglycerol biosynthesis
Child terms with annotated genes: Lipid metabolism > glycerolipid metabolism > triacylglycerol biosynthesis > phospholipid:diacylglycerol acyltransferase activities > phospholipid:diacylglycerol acyltransferase (PDAT) (5)
